Pathway: Pantothenate and CoA biosynthesis - Halorussus salilacus
KEGG pathway hayc00770
Organism: Halorussus salilacus (Prokaryotes > Archaea > Methanobacteriota > Halorussus)
Genes are placed on KEGG's reference pathway by orthology. The organism may not use every step.
Class: Metabolism > Metabolism of cofactors and vitamins

Coenzyme A biosynthesis, archaea, 2-oxoisovalerate => 4-phosphopantoate => CoA (module M00914, complete in this genome):
1. 3-Methyl-2-oxobutanoic acid => 2-Dehydropantoate. 5,10-Methylenetetrahydrofolate + 3-Methyl-2-oxobutanoic acid + H2O <=> Tetrahydrofolate + 2-Dehydropantoate (R01226, EC 2.1.2.11). Catalysed by 3-methyl-2-oxobutanoate hydroxymethyltransferase: panB (NGM10_13560).
2. 2-Dehydropantoate <=> (R)-Pantoate. (R)-Pantoate + NADP+ <=> 2-Dehydropantoate + NADPH + H+ (R02472, EC 1.1.1.169). Catalysed by 2-dehydropantoate 2-reductase: NGM10_08660.
3. (R)-Pantoate => (R)-4-Phosphopantoate. ATP + (R)-Pantoate <=> ADP + (R)-4-Phosphopantoate (R09378, EC 2.7.1.169). Catalysed by pantoate kinase: NGM10_04255, NGM10_05350.
4. (R)-4-Phosphopantoate => D-4'-Phosphopantothenate. ATP + (R)-4-Phosphopantoate + beta-Alanine <=> AMP + Diphosphate + D-4'-Phosphopantothenate (R09379, EC 6.3.2.36). Catalysed by 4-phosphopantoate---beta-alanine ligase: NGM10_05360.
5. D-4'-Phosphopantothenate => (R)-4'-Phosphopantothenoyl-L-cysteine. CTP + D-4'-Phosphopantothenate + L-Cysteine <=> CMP + Diphosphate + (R)-4'-Phosphopantothenoyl-L-cysteine (R04231, EC 6.3.2.5). Catalysed by phosphopantothenoylcysteine decarboxylase / phosphopantothenate---cysteine ligase: coaBC (NGM10_02790).
6. (R)-4'-Phosphopantothenoyl-L-cysteine => Pantetheine 4'-phosphate. (R)-4'-Phosphopantothenoyl-L-cysteine <=> Pantetheine 4'-phosphate + CO2 (R03269, EC 4.1.1.36). Catalysed by phosphopantothenoylcysteine decarboxylase / phosphopantothenate---cysteine ligase: coaBC.
7. Pantetheine 4'-phosphate <=> Dephospho-CoA. ATP + Pantetheine 4'-phosphate <=> Diphosphate + Dephospho-CoA (R03035, EC 2.7.7.3). Catalysed by pantetheine-phosphate adenylyltransferase: NGM10_14820.
8. Dephospho-CoA => CoA. GTP + Dephospho-CoA <=> GDP + CoA (R12608, EC 2.7.1.237). Catalysed by GTP-dependent dephospho-CoA kinase: NGM10_10535.

Pantothenate biosynthesis, valine/L-aspartate => pantothenate (module M00119, partly present):
1. L-Valine <=> 3-Methyl-2-oxobutanoic acid. L-Valine + 2-Oxoglutarate <=> 3-Methyl-2-oxobutanoic acid + L-Glutamate (R01214, EC 2.6.1.42). Catalysed by branched-chain amino acid aminotransferase: NGM10_05100, NGM10_09115.
2. 3-Methyl-2-oxobutanoic acid => 2-Dehydropantoate. Reaction R01226 (panB), as in step 1 of module M00914.
3. 2-Dehydropantoate <=> (R)-Pantoate. Reaction R02472 (NGM10_08660), as in step 2 of module M00914.
4. New starting compound: L-Aspartate => beta-Alanine. L-Aspartate <=> beta-Alanine + CO2 (R00489, EC 4.1.1.11). Catalysed by tyrosine decarboxylase / aspartate 1-decarboxylase: mfnA (NGM10_05005).
5. (R)-Pantoate + beta-Alanine => Pantothenate. Reaction R02473. No gene is listed for this step.

Further reactions:
* 3-Aminopropanal => beta-Alanine. 3-Aminopropanal + NAD+ + H2O <=> beta-Alanine + NADH + H+ (R00904, EC 1.2.1.3). Catalysed by aldehyde dehydrogenase (NAD+): NGM10_00505, NGM10_07050, NGM10_13820.
* Pyruvate => (S)-2-Acetolactate. (S)-2-Acetolactate + CO2 <=> 2 Pyruvate (R00226, EC 2.2.1.6). Catalysed by acetolactate synthase I/II/III large subunit: ilvB (NGM10_00730), NGM10_11600, NGM10_15930; acetolactate synthase I/III small subunit: ilvN (NGM10_00735).
* (S)-2-Acetolactate => (R)-2,3-Dihydroxy-3-methylbutanoate. (R)-2,3-Dihydroxy-3-methylbutanoate + NADP+ <=> (S)-2-Acetolactate + NADPH + H+ (R04439, EC 1.1.1.86). Catalysed by ketol-acid reductoisomerase: ilvC (NGM10_00740).
* (R)-2,3-Dihydroxy-3-methylbutanoate => 3-Methyl-2-oxobutanoic acid. (R)-2,3-Dihydroxy-3-methylbutanoate <=> 3-Methyl-2-oxobutanoic acid + H2O (R04441, EC 4.2.1.9). Catalysed by dihydroxy-acid dehydratase: ilvD (NGM10_12415).
* 5,6-Dihydrouracil => 3-Ureidopropionate. 5,6-Dihydrouracil + H2O <=> 3-Ureidopropionate (R02269, EC 3.5.2.2). Catalysed by dihydropyrimidinase: NGM10_16105.
* 3-Ureidopropionate => beta-Alanine. 3-Ureidopropionate + H2O <=> beta-Alanine + CO2 + Ammonia (R00905, EC 3.5.1.6). Catalysed by beta-ureidopropionase / N-carbamoyl-L-amino-acid hydrolase: NGM10_16835.

Modules complete in this genome:
* Valine/isoleucine biosynthesis, pyruvate => valine / 2-oxobutanoate => isoleucine (M00019)
* Coenzyme A biosynthesis, archaea, 2-oxoisovalerate => 4-phosphopantoate => CoA (M00914)
